GDP-alpha-D-mannose biosynthesis in Pyrenophora seminiperda CCB06

Class: Nucleotide-sugar biosynthesis. Proteins placed by automatic annotation (unreviewed entries).

Sub-pathway: alpha-D-mannose 1-phosphate from D-fructose 6-phosphate
Step 1 of 2: mannose-6-phosphate isomerase (EC 5.3.1.8). Genes: GMOD_00000811 (A0A3M7M8H4), GMOD_00005829 (A0A3M7M9U1)
  D-mannose 6-phosphate = D-fructose 6-phosphate [RHEA:12356]

Sub-pathway: GDP-alpha-D-mannose from alpha-D-mannose 1-phosphate (GTP route)
Step 1 of 1: mannose-1-phosphate guanylyltransferase (EC 2.7.7.13). Genes: GMOD_00003676 (A0A3M7MJA5)
  alpha-D-mannose 1-phosphate + GTP + H(+) = GDP-alpha-D-mannose + diphosphate [RHEA:15229]
